CTP biosynthesis via de novo pathway in Agarivorans albus MKT 106

Class: Pyrimidine metabolism. Proteins placed by automatic annotation (unreviewed entries).

Sub-pathway: UDP from UMP (UMPK route)
Step 1 of 1: UMP kinase (EC 2.7.4.22). Genes: pyrH (AALB_1496, R9PSX2)
  UMP + ATP = UDP + ADP [RHEA:24400]

Sub-pathway: CTP from UDP
Step 2 of 2: CTP synthase (glutamine hydrolyzing) (EC 6.3.4.2). Genes: pyrG (AALB_3156, R9PTV4)
  UTP + L-glutamine + ATP + H2O = CTP + L-glutamate + ADP + phosphate + 2 H(+) [RHEA:26426]
  L-glutamine + H2O = L-glutamate + NH4(+) [RHEA:15889]
  UTP + NH4(+) + ATP = CTP + ADP + phosphate + 2 H(+) [RHEA:16597]
